Organism: Pseudooceanicola albus. Proteins placed by automatic annotation (unreviewed entries).

Member: 3-hydroxyacyl-CoA dehydrogenase (EC 1.1.1.35). Genes: GR170_12865 (A0A6L7G2Y1), GR170_04795 (A0A6L7G3F7)
  a (3S)-3-hydroxyacyl-CoA + NAD(+) = a 3-oxoacyl-CoA + NADH + H(+) [RHEA:22432]

Pathway: fatty acid beta-oxidation (lipid metabolism) in Pseudooceanicola albus.
